Organism: Vibrio sinaloensis DSM 21326. Proteins placed by automatic annotation (unreviewed entries).

Sub-pathway: 1,4-dihydroxy-2-naphthoate from chorismate
Step 1 of 7: isochorismate synthase (EC 5.4.4.2). Genes: menF (VISI1226_21529, E8MBM6)
  chorismate = isochorismate [RHEA:18985]
Step 2 of 7: 2-succinyl-5-enolpyruvyl-6-hydroxy-3-cyclohexene-1-carboxylic-acid synthase (EC 2.2.1.9). Genes: menD (VISI1226_21534, E8MBM7)
  isochorismate + 2-oxoglutarate + H(+) = 5-enolpyruvoyl-6-hydroxy-2-succinyl-cyclohex-3-ene-1-carboxylate + CO2 [RHEA:25593]
Step 4 of 7: o-succinylbenzoate synthase (EC 4.2.1.113). Genes: menC (VISI1226_21549, E8MBN0)
  (1R,6R)-6-hydroxy-2-succinyl-cyclohexa-2,4-diene-1-carboxylate = 2-succinylbenzoate + H2O [RHEA:10196]
Step 6 of 7: 1,4-dihydroxy-2-naphthoyl-CoA synthase (EC 4.1.3.36). Genes: menB (VISI1226_21544, E8MBM9)
  2-succinylbenzoyl-CoA + H(+) = 1,4-dihydroxy-2-naphthoyl-CoA + H2O [RHEA:26562]

Pathway: 1,4-dihydroxy-2-naphthoate biosynthesis (quinol/quinone metabolism) in Vibrio sinaloensis DSM 21326.
